TRNA-queuosine biosynthesis in Dyadobacter frigoris

Class: tRNA modification. Proteins placed by automatic annotation (unreviewed entries).

Member: tRNA-guanosine(34) preQ1 transglycosylase (EC 2.4.2.29). Genes: tgt (FDK13_02705, A0A4U6D9F4)
  7-aminomethyl-7-carbaguanine + guanosine(34) in tRNA = 7-aminomethyl-7-carbaguanosine(34) in tRNA + guanine [RHEA:24104]
Member: S-adenosylmethionine:tRNA ribosyltransferase-isomerase (EC 2.4.99.17). Genes: queA (FDK13_07045, A0A4U6DA61), queA (FDK13_03480, A0A4U6DD37)
  7-aminomethyl-7-carbaguanosine(34) in tRNA + S-adenosyl-L-methionine = epoxyqueuosine(34) in tRNA + adenine + L-methionine + 2 H(+) [RHEA:32155]
Member: epoxyqueuosine reductase (EC 1.17.99.6). Genes: queG (FDK13_14545, A0A4U6DB84)
  epoxyqueuosine(34) in tRNA + AH2 = queuosine(34) in tRNA + A + H2O [RHEA:32159]
